# Chromatin organisation > post-translational histone modification > histone deacetylation > HD1 histone deacetylase family > class-I histone deacetylase activities > SNL-HDA19 histone deacetylase complex > associated component HDC1/Rxt3

Organism: Oryza alta
Source: MapMan bin assignment (PLAZA 5.0)

Genes assigned to this bin (2):
- GWHGAZTO043799
- GWHGAZTO091351

Identifier: 12.3.2.1.1.2.5
Parent bin: Chromatin organisation > post-translational histone modification > histone deacetylation > HD1 histone deacetylase family > class-I histone deacetylase activities > SNL-HDA19 histone deacetylase complex
